AGORA2 Clostridium asparagiforme DSM 15981: Transport, extracellular (part 3 of 4)
Organism: Clostridium asparagiforme DSM 15981
486 reactions and 340 genes.

224. Glycyl-L-proline transport via ABC system (GLYPROabc)
   ATP [cytosol] + Glycylproline [extracellular space] + H2O [cytosol] => ADP [cytosol] + Glycylproline [cytosol] + H+ [cytosol] + phosphate [cytosol]
   Genes: (518636.5.peg.187 and 518636.5.peg.190 and 518636.5.peg.191) or 518636.5.peg.2230 or (518636.5.peg.3022 and 518636.5.peg.3023 and 518636.5.peg.3024) or (518636.5.peg.329 and 518636.5.peg.332 and 518636.5.peg.333) or (518636.5.peg.3520 and 518636.5.peg.3521 and 518636.5.peg.3524) or (518636.5.peg.3596 and 518636.5.peg.3597 and 518636.5.peg.3598 and 518636.5.peg.3600) or 518636.5.peg.3802 or (518636.5.peg.3953 and 518636.5.peg.3954 and 518636.5.peg.3955 and 518636.5.peg.3956) or (518636.5.peg.4075 and 518636.5.peg.4079 and 518636.5.peg.5485 and 518636.5.peg.5487 and 518636.5.peg.5488 and 518636.5.peg.5489) or (518636.5.peg.4077 and 518636.5.peg.4078) or 518636.5.peg.4230 or (518636.5.peg.4333 and 518636.5.peg.4336 and 518636.5.peg.4337) or (518636.5.peg.5598 and 518636.5.peg.5607) or (518636.5.peg.581 and 518636.5.peg.582) or (518636.5.peg.592 and 518636.5.peg.593 and 518636.5.peg.594) or (518636.5.peg.607 and 518636.5.peg.608 and 518636.5.peg.609 and 518636.5.peg.610)

225. Glycyl-L-tyrosine transport via ABC system (GLYTYRabc)
   ATP [cytosol] + Glycyl-L-tyrosine [extracellular space] + H2O [cytosol] => ADP [cytosol] + Glycyl-L-tyrosine [cytosol] + H+ [cytosol] + phosphate [cytosol]
   Genes: (518636.5.peg.187 and 518636.5.peg.190 and 518636.5.peg.191) or 518636.5.peg.2230 or (518636.5.peg.3022 and 518636.5.peg.3023 and 518636.5.peg.3024) or (518636.5.peg.329 and 518636.5.peg.332 and 518636.5.peg.333) or (518636.5.peg.3520 and 518636.5.peg.3521 and 518636.5.peg.3524) or (518636.5.peg.3596 and 518636.5.peg.3597 and 518636.5.peg.3598 and 518636.5.peg.3600) or 518636.5.peg.3802 or (518636.5.peg.3953 and 518636.5.peg.3954 and 518636.5.peg.3955 and 518636.5.peg.3956) or (518636.5.peg.4075 and 518636.5.peg.4079 and 518636.5.peg.5485 and 518636.5.peg.5487 and 518636.5.peg.5488 and 518636.5.peg.5489) or (518636.5.peg.4077 and 518636.5.peg.4078) or 518636.5.peg.4230 or (518636.5.peg.4333 and 518636.5.peg.4336 and 518636.5.peg.4337) or (518636.5.peg.5598 and 518636.5.peg.5607) or (518636.5.peg.581 and 518636.5.peg.582) or (518636.5.peg.592 and 518636.5.peg.593 and 518636.5.peg.594) or (518636.5.peg.607 and 518636.5.peg.608 and 518636.5.peg.609 and 518636.5.peg.610)

226. Glucuronate transport in via proton symport Gemfibrozil 1-O-Beta-Glucuronide (GMFL_GLCt2)
   Gemfibrozil 1-O-Beta-Glucuronide [extracellular space] + H+ [extracellular space] => Gemfibrozil 1-O-Beta-Glucuronide [cytosol] + H+ [cytosol]

227. Glucuronate transport in via proton symport M3 Glucuronide (GMFL_MIII_GLCt2)
   M3 Glucuronide [extracellular space] + H+ [extracellular space] => M3 Glucuronide [cytosol] + H+ [cytosol]

228. beta-glucuronidase reaction product export Gemfibrozil M3 (Benzoic Acid Metabolite) (GMFL_MIIIte)
   Gemfibrozil M3 (Benzoic Acid Metabolite) [cytosol] => Gemfibrozil M3 (Benzoic Acid Metabolite) [extracellular space]

229. Glucuronate transport in via proton symport M2 Glucuronide (GMFL_MII_GLCt2)
   M2 Glucuronide [extracellular space] + H+ [extracellular space] => M2 Glucuronide [cytosol] + H+ [cytosol]

230. beta-glucuronidase reaction product export Gemfibrozil M2 (Benzyl Alcohol Metabolite) (GMFL_MIIte)
   Gemfibrozil M2 (Benzyl Alcohol Metabolite) [cytosol] => Gemfibrozil M2 (Benzyl Alcohol Metabolite) [extracellular space]

231. Glucuronate transport in via proton symport M1 Glucuronide (GMFL_MI_GLCt2)
   M1 Glucuronide [extracellular space] + H+ [extracellular space] => M1 Glucuronide [cytosol] + H+ [cytosol]

232. beta-glucuronidase reaction product export Gemfibrozil M1 (4-Ring Hydroxylated Metabolite) (GMFL_MIte)
   Gemfibrozil M1 (4-Ring Hydroxylated Metabolite) [cytosol] => Gemfibrozil M1 (4-Ring Hydroxylated Metabolite) [extracellular space]

233. beta-glucuronidase reaction product export Gemfibrozil (GMFLte)
   Gemfibrozil [cytosol] => Gemfibrozil [extracellular space]

234. Glucuronate transport in via proton symport glucuronide-thiomethyl-acetaminophen conjugate (GTACMPt2)
   glucuronide-thiomethyl-acetaminophen conjugate [extracellular space] + H+ [extracellular space] => glucuronide-thiomethyl-acetaminophen conjugate [cytosol] + H+ [cytosol]

235. guanine transport in via proton symport (GUAt2)
   Guanine [extracellular space] + H+ [extracellular space] => Guanine [cytosol] + H+ [cytosol]

236. H2O Transport via Diffusion (H2Ot)
   H2O [extracellular space] <=> H2O [cytosol]

237. hydrogen transport (H2td)
   Hydrogen [cytosol] <=> Hydrogen [extracellular space]

238. hexanesulfonate transport via ABC system (HEXSabc)
   ATP [cytosol] + H2O [cytosol] + hexanesulfonate [extracellular space] => ADP [cytosol] + H+ [cytosol] + hexanesulfonate [cytosol] + phosphate [cytosol]
   Genes: 518636.5.peg.1539 and 518636.5.peg.1540 and 518636.5.peg.1541 and 518636.5.peg.4387

239. Mercury (Hg+2) ABC transporter (HG2abc)
   ATP [cytosol] + H2O [cytosol] + Hg2+ [cytosol] => ADP [cytosol] + H+ [cytosol] + Hg2+ [extracellular space] + phosphate [cytosol]
   Genes: 518636.5.peg.2292 or 518636.5.peg.5099 or 518636.5.peg.5385

240. Hydroxymethylpyrimidine transport via proton symporter (HMPyrHsym)
   4-Amino-5-hydroxymethyl-2-methylpyrimidine [extracellular space] + H+ [extracellular space] => 4-Amino-5-hydroxymethyl-2-methylpyrimidine [cytosol] + H+ [cytosol]
   Genes: 518636.5.1290.peg

241. Glucuronate transport in via proton symport Hesperetin 3 7-Diglucuronide (HST_37_DIGLCt2)
   H+ [extracellular space] + Hesperetin 3,7-Diglucuronide [extracellular space] => H+ [cytosol] + Hesperetin 3,7-Diglucuronide [cytosol]

242. Glucuronate transport in via proton symport Hesperetin 3-O-Glucuronide 7-Sulfate (HST_3GLC_7St2)
   H+ [extracellular space] + Hesperetin 3-O-Glucuronide 7-Sulfate [extracellular space] => H+ [cytosol] + Hesperetin 3-O-Glucuronide 7-Sulfate [cytosol]

243. beta-glucuronidase reaction product export Hesperetin 3-O-Sulfate (HST_3_Ste)
   Hesperetin 3-O-Sulfate [cytosol] => Hesperetin 3-O-Sulfate [extracellular space]

244. Glucuronate transport in via proton symport Hesperetin 7-O-Glucuronide 3-Sulfate (HST_7GLC_3St2)
   H+ [extracellular space] + Hesperetin 7-O-Glucuronide 3-Sulfate [extracellular space] => H+ [cytosol] + Hesperetin 7-O-Glucuronide 3-Sulfate [cytosol]

245. beta-glucuronidase reaction product export Hesperetin 7-O-Sulfate (HST_7_Ste)
   Hesperetin 7-O-Sulfate [cytosol] => Hesperetin 7-O-Sulfate [extracellular space]

246. beta-glucuronidase reaction product export Hesperetin (HSTte)
   Hesperetin [cytosol] => Hesperetin [extracellular space]

247. Hypoxanthine transport irreversible (HYXNti)
   Hypoxanthine [extracellular space] => Hypoxanthine [cytosol]
   Genes: 518636.5.peg.4429 or 518636.5.peg.449

248. Glucuronate transport in via proton symport ibuprofen acyl glucuronide (IBUPGLUCt2)
   H+ [extracellular space] + ibuprofen acyl glucuronide [extracellular space] => H+ [cytosol] + ibuprofen acyl glucuronide [cytosol]

249. beta-glucuronidase reaction product export ibuprofen-S (IBUP_Ste)
   ibuprofen-S [cytosol] => ibuprofen-S [extracellular space]

250. L-isoleucine transport via ABC system (ILEabc)
   ATP [cytosol] + H2O [cytosol] + L-isoleucine [extracellular space] => ADP [cytosol] + H+ [cytosol] + L-isoleucine [cytosol] + phosphate [cytosol]
   Genes: 518636.5.126_22.peg or 518636.5.127_23.peg or 518636.5.128_26.peg or 518636.5.129_25.peg or 518636.5.130_24.peg or 518636.5.4104_24.peg or 518636.5.4252_25.peg or 518636.5.4253_26.peg or 518636.5.4254_23.peg or 518636.5.5012_24.peg or 518636.5.5013_25.peg or 518636.5.5023_26.peg or 518636.5.5024_23.peg or 518636.5.5025_22.peg or 518636.5.556_22.peg or 518636.5.557_23.peg or 518636.5.558_26.peg or 518636.5.559_25.peg or 518636.5.560_24.peg or 518636.5.636_22.peg or 518636.5.637_23.peg or 518636.5.638_26.peg or 518636.5.639_25.peg or 518636.5.943_22.peg or 518636.5.944_22.peg or 518636.5.945_24.peg or 518636.5.946_25.peg or 518636.5.947_26.peg or 518636.5.948_23.peg

251. L-isoleucine reversible transport via proton symport (ILEt2r)
   H+ [extracellular space] + L-isoleucine [extracellular space] <=> H+ [cytosol] + L-isoleucine [cytosol]
   Genes: (518636.5.peg.1378 and 518636.5.peg.1379) or 518636.5.peg.3951

252. Transport of L-Isoleucine  via Sodium Symport (ILEt4)
   L-isoleucine [extracellular space] + Sodium [extracellular space] => L-isoleucine [cytosol] + Sodium [cytosol]
   Genes: 518636.5.3951_27.peg

253. Glucuronate transport in via proton symport Indomethacin Glucuronide (IMN_GLCt2)
   H+ [extracellular space] + Indomethacin Glucuronide [extracellular space] => H+ [cytosol] + Indomethacin Glucuronide [cytosol]

254. beta-glucuronidase reaction product export Indomethacin (IMNte)
   Indomethacin [cytosol] => Indomethacin [extracellular space]

255. Indole transport via proton symport, reversible (INDOLEt2r)
   H+ [extracellular space] + Indole [extracellular space] <=> H+ [cytosol] + Indole [cytosol]

256. Glucuronate transport in via proton symport Indanyl Glucuronide M1 (INV_M1t2)
   H+ [extracellular space] + Indanyl Glucuronide M1 [extracellular space] => H+ [cytosol] + Indanyl Glucuronide M1 [cytosol]

257. beta-glucuronidase reaction product export Indinavir (INVte)
   Indinavir [cytosol] => Indinavir [extracellular space]

258. isethionate transport via ABC system (ISETACabc)
   ATP [cytosol] + H2O [cytosol] + Isethionic acid [extracellular space] => ADP [cytosol] + H+ [cytosol] + Isethionic acid [cytosol] + phosphate [cytosol]
   Genes: 518636.5.peg.1539 and 518636.5.peg.1540 and 518636.5.peg.1541 and 518636.5.peg.4387

259. Glucuronate transport in via proton symport Isosorbide 5-Mononitrate 2-Beta-D-Glucuronide (ISOSORBIDE_5MN_GLCt2)
   H+ [extracellular space] + Isosorbide 5-Mononitrate 2-Beta-D-Glucuronide [extracellular space] => H+ [cytosol] + Isosorbide 5-Mononitrate 2-Beta-D-Glucuronide [cytosol]

260. beta-glucuronidase reaction product export Isosorbide 5-Mononitrate (ISOSORBIDE_5MNte)
   Isosorbide 5-Mononitrate [cytosol] => Isosorbide 5-Mononitrate [extracellular space]

261. Glucuronate transport in via proton symport Ketoprofen Glucuronide (KPROFEN_GLCt2)
   H+ [extracellular space] + Ketoprofen Glucuronide [extracellular space] => H+ [cytosol] + Ketoprofen Glucuronide [cytosol]

262. beta-glucuronidase reaction product export Ketoprofen (2-(3-Benzoylphenyl)Propionic Acid) (KPROFENte)
   Ketoprofen (2-(3-Benzoylphenyl)Propionic Acid) [cytosol] => Ketoprofen (2-(3-Benzoylphenyl)Propionic Acid) [extracellular space]

263. Lactulose transport via proton symport (LACTLt)
   H+ [extracellular space] + Lactulose [extracellular space] <=> H+ [cytosol] + Lactulose [cytosol]

264. lactose transport via ABC system (import) (LCTSabc)
   ATP [cytosol] + H2O [cytosol] + Lactose [extracellular space] => ADP [cytosol] + H+ [cytosol] + Lactose [cytosol] + phosphate [cytosol]
   Genes: 518636.5.peg.2269 and 518636.5.peg.2270 and 518636.5.peg.2271

265. L-cysteate transport via ABC system (LCYSTabc)
   L-cysteate(1-) [extracellular space] + ATP [cytosol] + H2O [cytosol] => L-cysteate(1-) [cytosol] + ADP [cytosol] + H+ [cytosol] + phosphate [cytosol]
   Genes: 518636.5.peg.1539 and 518636.5.peg.1540 and 518636.5.peg.1541 and 518636.5.peg.4387

266. L-leucine transport via ABC system (LEUabc)
   ATP [cytosol] + H2O [cytosol] + L-leucine [extracellular space] => ADP [cytosol] + H+ [cytosol] + L-leucine [cytosol] + phosphate [cytosol]
   Genes: 518636.5.126_22.peg or 518636.5.127_23.peg or 518636.5.128_26.peg or 518636.5.129_25.peg or 518636.5.130_24.peg or 518636.5.4104_24.peg or 518636.5.4252_25.peg or 518636.5.4253_26.peg or 518636.5.4254_23.peg or 518636.5.5012_24.peg or 518636.5.5013_25.peg or 518636.5.5023_26.peg or 518636.5.5024_23.peg or 518636.5.5025_22.peg or 518636.5.556_22.peg or 518636.5.557_23.peg or 518636.5.558_26.peg or 518636.5.559_25.peg or 518636.5.560_24.peg or 518636.5.636_22.peg or 518636.5.637_23.peg or 518636.5.638_26.peg or 518636.5.639_25.peg or 518636.5.943_22.peg or 518636.5.944_22.peg or 518636.5.945_24.peg or 518636.5.946_25.peg or 518636.5.947_26.peg or 518636.5.948_23.peg

267. L-leucine reversible transport via proton symport (LEUt2r)
   H+ [extracellular space] + L-leucine [extracellular space] <=> H+ [cytosol] + L-leucine [cytosol]
   Genes: (518636.5.peg.1378 and 518636.5.peg.1379) or 518636.5.peg.3951

268. Transport of L-Leucine via Sodium Symport (LEUt4)
   L-leucine [extracellular space] + Sodium [extracellular space] => L-leucine [cytosol] + Sodium [cytosol]
   Genes: 518636.5.3951_27.peg

269. beta-glucuronidase reaction product export Losartan-E3174/ losartan-M6 (LST4EXPte)
   Losartan-E3174/ losartan-M6 [cytosol] => Losartan-E3174/ losartan-M6 [extracellular space]

270. Glucuronate transport in via proton symport Losartan-N1-glucuronide (LSTN1GLUCt2)
   H+ [extracellular space] + Losartan-N1-glucuronide [extracellular space] => H+ [cytosol] + Losartan-N1-glucuronide [cytosol]

271. Glucuronate transport in via proton symport Losartan-M4 (glucuronide derivative) (LSTNM4t2)
   H+ [extracellular space] + Losartan-M4 (glucuronide derivative) [extracellular space] => H+ [cytosol] + Losartan-M4 (glucuronide derivative) [cytosol]

272. Glucuronate transport in via proton symport Losartan-N2-glucuronide / Losartan-M7 (LSTNM7t2)
   H+ [extracellular space] + Losartan-N2-glucuronide / Losartan-M7 [extracellular space] => H+ [cytosol] + Losartan-N2-glucuronide / Losartan-M7 [cytosol]

273. beta-glucuronidase reaction product export Losartan (LSTNte)
   Losartan [cytosol] => Losartan [extracellular space]

274. maltohexaose transport via ABC system (MALTHXabc)
   ATP [cytosol] + H2O [cytosol] + Maltohexaose [extracellular space] => ADP [cytosol] + H+ [cytosol] + Maltohexaose [cytosol] + phosphate [cytosol]
   Genes: 518636.5.peg.1738 or 518636.5.peg.2541 or (518636.5.peg.3153 and 518636.5.peg.3154) or (518636.5.peg.3586 and 518636.5.peg.3589) or 518636.5.peg.4167 or (518636.5.peg.5301 and 518636.5.peg.5302)

275. Maltotriose transport via ABC system (MALTTRabc), EC 3.6.3
   ATP [cytosol] + H2O [cytosol] + maltotriose [extracellular space] => ADP [cytosol] + H+ [cytosol] + maltotriose [cytosol] + phosphate [cytosol]
   Genes: (518636.5.peg.1738 and 518636.5.peg.2541 and 518636.5.peg.3153 and 518636.5.peg.3154 and 518636.5.peg.3586 and 518636.5.peg.3589 and 518636.5.peg.4167 and 518636.5.peg.5301 and 518636.5.peg.5302) or (518636.5.peg.3586 and 518636.5.peg.3589 and 518636.5.peg.4167)

276. maltose transport via ABC system (MALTabc), EC 3.6.3.19
   ATP [cytosol] + H2O [cytosol] + Maltose [extracellular space] => ADP [cytosol] + H+ [cytosol] + Maltose [cytosol] + phosphate [cytosol]
   Genes: (518636.5.peg.1647 and 518636.5.peg.2810 and 518636.5.peg.2847 and 518636.5.peg.2848 and 518636.5.peg.306 and 518636.5.peg.3376 and 518636.5.peg.38 and 518636.5.peg.39 and 518636.5.peg.40) or (518636.5.peg.1647 and 518636.5.peg.38 and 518636.5.peg.39) or (518636.5.peg.1738 and 518636.5.peg.2541 and 518636.5.peg.3153 and 518636.5.peg.3154 and 518636.5.peg.3586 and 518636.5.peg.3589 and 518636.5.peg.4167 and 518636.5.peg.5301 and 518636.5.peg.5302) or (518636.5.peg.2269 and 518636.5.peg.2270 and 518636.5.peg.2271) or (518636.5.peg.2810 and 518636.5.peg.2847 and 518636.5.peg.2848 and 518636.5.peg.305 and 518636.5.peg.306 and 518636.5.peg.38 and 518636.5.peg.39) or (518636.5.peg.2810 and 518636.5.peg.306 and 518636.5.peg.39) or (518636.5.peg.3586 and 518636.5.peg.3589 and 518636.5.peg.4167) or (518636.5.peg.38 and 518636.5.peg.39 and 518636.5.peg.40) or 518636.5.peg.4092

277. maltose transport via PEP:Pyr PTS (MALTpts)
   Maltose [extracellular space] + Phosphoenolpyruvate [cytosol] => Maltose 6-phosphate [cytosol] + Pyruvate [cytosol]
   Genes: 518636.5.peg.1085 or 518636.5.peg.3809 or (518636.5.peg.4947 and 518636.5.peg.4948) or (518636.5.peg.4947 and 518636.5.peg.4948)

278. mannotriose transport via ABC transporter (MANTRabc)
   ATP [cytosol] + H2O [cytosol] + mannotriose (beta-1,4) [extracellular space] => ADP [cytosol] + H+ [cytosol] + mannotriose (beta-1,4) [cytosol] + phosphate [cytosol]

279. D-mannose transport via PEP:Pyr PTS (MANpts)
   D-Mannose [extracellular space] + Phosphoenolpyruvate [cytosol] => D-Mannose 6-phosphate [cytosol] + Pyruvate [cytosol]
   Genes: (518636.5.peg.105 and 518636.5.peg.106 and 518636.5.peg.107 and 518636.5.peg.108) or (518636.5.peg.156 and 518636.5.peg.157) or 518636.5.peg.2570 or 518636.5.peg.2570 or (518636.5.peg.2755 and 518636.5.peg.2756 and 518636.5.peg.2757 and 518636.5.peg.2759) or (518636.5.peg.3431 and 518636.5.peg.3432 and 518636.5.peg.3435) or 518636.5.peg.3721 or 518636.5.peg.3721 or (518636.5.peg.4304 and 518636.5.peg.4306 and 518636.5.peg.4307) or 518636.5.peg.4940 or 518636.5.peg.5215 or (518636.5.peg.5215 and 518636.5.peg.5216)

280. Glucuronate transport in via proton symport Midazolam-glucuronide (MDZGLCt2)
   H+ [extracellular space] + Midazolam-Glucuronide [extracellular space] => H+ [cytosol] + Midazolam-Glucuronide [cytosol]

281. Glucuronate transport in via proton symport Midazolam Glucuronide (MDZ_GLCt2)
   H+ [extracellular space] + Midazolam Glucuronide [extracellular space] => H+ [cytosol] + Midazolam Glucuronide [cytosol]

282. beta-glucuronidase reaction product export Midazolam (MDZte)
   Midazolam [cytosol] => Midazolam [extracellular space]

283. L-methionyl-L-alanine transport via ABC system (METALAabc)
   ATP [cytosol] + H2O [cytosol] + L-methionyl-L-alanine [extracellular space] => ADP [cytosol] + H+ [cytosol] + L-methionyl-L-alanine [cytosol] + phosphate [cytosol]
   Genes: (518636.5.peg.187 and 518636.5.peg.190 and 518636.5.peg.191) or 518636.5.peg.2230 or (518636.5.peg.3022 and 518636.5.peg.3023 and 518636.5.peg.3024) or (518636.5.peg.329 and 518636.5.peg.332 and 518636.5.peg.333) or (518636.5.peg.3520 and 518636.5.peg.3521 and 518636.5.peg.3524) or (518636.5.peg.3596 and 518636.5.peg.3597 and 518636.5.peg.3598 and 518636.5.peg.3600) or 518636.5.peg.3802 or (518636.5.peg.3953 and 518636.5.peg.3954 and 518636.5.peg.3955 and 518636.5.peg.3956) or (518636.5.peg.4075 and 518636.5.peg.4079 and 518636.5.peg.5485 and 518636.5.peg.5487 and 518636.5.peg.5488 and 518636.5.peg.5489) or (518636.5.peg.4077 and 518636.5.peg.4078) or 518636.5.peg.4230 or (518636.5.peg.4333 and 518636.5.peg.4336 and 518636.5.peg.4337) or (518636.5.peg.5598 and 518636.5.peg.5607) or (518636.5.peg.581 and 518636.5.peg.582) or (518636.5.peg.592 and 518636.5.peg.593 and 518636.5.peg.594) or (518636.5.peg.607 and 518636.5.peg.608 and 518636.5.peg.609 and 518636.5.peg.610)

284. D-methionine transport via ABC system (METDabc)
   ATP [cytosol] + H2O [cytosol] + D-Methionine [extracellular space] => ADP [cytosol] + H+ [cytosol] + D-Methionine [cytosol] + phosphate [cytosol]
   Genes: 518636.5.peg.2410 and 518636.5.peg.2411

285. L-methionine S-oxide transport via ABC system (METSOX1abc)
   ATP [cytosol] + H2O [cytosol] + L-Methionine Sulfoxide [extracellular space] => ADP [cytosol] + H+ [cytosol] + L-Methionine Sulfoxide [cytosol] + phosphate [cytosol]
   Genes: 518636.5.peg.2410 and 518636.5.peg.2411

286. L-methionine R-oxide transport via ABC system (METSOX2abc)
   ATP [cytosol] + H2O [cytosol] + L-methionine-R-sulfoxide [extracellular space] => ADP [cytosol] + H+ [cytosol] + L-methionine-R-sulfoxide [cytosol] + phosphate [cytosol]
   Genes: 518636.5.peg.2410 and 518636.5.peg.2411

287. L-methionine transport via ABC system (METabc)
   ATP [cytosol] + H2O [cytosol] + L-methionine [extracellular space] => ADP [cytosol] + H+ [cytosol] + L-methionine [cytosol] + phosphate [cytosol]
   Genes: 518636.5.2410_25.peg or 518636.5.2411_24.peg or 518636.5.2412_23.peg or 518636.5.2413_23.peg or 518636.5.4281_23.peg or 518636.5.4427_23.peg or 518636.5.4478_23.peg

288. L-methionine reversible transport via proton symport (METt2r)
   H+ [extracellular space] + L-methionine [extracellular space] <=> H+ [cytosol] + L-methionine [cytosol]
   Genes: 518636.5.1352.peg or 518636.5.3493.peg

289. Glucuronate transport in via proton symport Misonidazole Glucuronide (MISO_GLCt2)
   H+ [extracellular space] + Misonidazole Glucuronide [extracellular space] => H+ [cytosol] + Misonidazole Glucuronide [cytosol]

290. beta-glucuronidase reaction product export Misonidazole (MISOte)
   Misonidazole [cytosol] => Misonidazole [extracellular space]

291. Menaquinone Secretion/ Uptake (Menaquinone 8) (MK8t)
   Menaquinone 8 [cytosol] <=> Menaquinone 8 [extracellular space]

292. manganese transport via ABC system (MNabc), EC 3.6.3.35
   ATP [cytosol] + H2O [cytosol] + Mn2+ [extracellular space] => ADP [cytosol] + H+ [cytosol] + Mn2+ [cytosol] + phosphate [cytosol]

293. MOPS transport via ABC system (MOPSabc)
   ATP [cytosol] + H2O [cytosol] + 3-(n-Morpholino)Propanesulfonic Acid [extracellular space] => ADP [cytosol] + H+ [cytosol] + 3-(n-Morpholino)Propanesulfonic Acid [cytosol] + phosphate [cytosol]
   Genes: 518636.5.peg.1539 and 518636.5.peg.1540 and 518636.5.peg.1541 and 518636.5.peg.4387

294. Glucuronate transport in via proton symport Morphine 3-Glucuronide (MRPHN_3GLCt2)
   H+ [extracellular space] + Morphine 3-Glucuronide [extracellular space] => H+ [cytosol] + Morphine 3-Glucuronide [cytosol]

295. Glucuronate transport in via proton symport Morphine 6-Glucuronide (MRPHN_6GLCt2)
   H+ [extracellular space] + Morphine 6-Glucuronide [extracellular space] => H+ [cytosol] + Morphine 6-Glucuronide [cytosol]

296. beta-glucuronidase reaction product export Morphine (MRPHNte)
   Morphine [cytosol] => Morphine [extracellular space]

297. methanesulfonate transport via ABC system (periplasm) (MSO3abc)
   ATP [cytosol] + H2O [cytosol] + methanesulfonate [extracellular space] => ADP [cytosol] + H+ [cytosol] + methanesulfonate [cytosol] + phosphate [cytosol]
   Genes: 518636.5.peg.1539 and 518636.5.peg.1540 and 518636.5.peg.1541 and 518636.5.peg.4387

298. Glucuronate transport in via proton symport Metronidazole Beta-D-Glucuronide (MTZ_GLCt2)
   H+ [extracellular space] + Metronidazole Beta-D-Glucuronide [extracellular space] => H+ [cytosol] + Metronidazole Beta-D-Glucuronide [cytosol]

299. beta-glucuronidase reaction product export Metronidazole (MTZte)
   Metronidazole [cytosol] => Metronidazole [extracellular space]

300. sodium transport out via proton antiport (NAt3)
   H+ [extracellular space] + Sodium [cytosol] => H+ [cytosol] + Sodium [extracellular space]
   Genes: (518636.5.peg.2743 and 518636.5.peg.467) or (518636.5.peg.2743 and 518636.5.peg.4920) or (518636.5.peg.3208 and 518636.5.peg.467) or (518636.5.peg.3208 and 518636.5.peg.4920) or (518636.5.peg.4595 and 518636.5.peg.467) or (518636.5.peg.4595 and 518636.5.peg.4920) or 518636.5.peg.467 or (518636.5.peg.467 and 518636.5.peg.5282) or 518636.5.peg.4920 or (518636.5.peg.4920 and 518636.5.peg.5282)

301. Transport of Ammonium ion (NH4tb), EC 3.2.1.18
   Ammonium [extracellular space] <=> Ammonium [cytosol]

302. NMN permease (NMNP)
   NMN [extracellular space] => NMN [cytosol]
   Genes: 518636.5.3377_8.peg

303. Glucuronate transport in via proton symport Nisoldipine (M5) Glucuronide (NSLDP_M5_GLCt2)
   H+ [extracellular space] + Nisoldipine (M5) Glucuronide [extracellular space] => H+ [cytosol] + Nisoldipine (M5) Glucuronide [cytosol]

304. beta-glucuronidase reaction product export Nisoldipine (M5) (NSLDP_M5te)
   Nisoldipine (M5) [cytosol] => Nisoldipine (M5) [extracellular space]

305. Glucuronate transport in via proton symport Norverapamil Glucuronide (NVERP_GLCt2)
   H+ [extracellular space] + Norverapamil Glucuronide [extracellular space] => H+ [cytosol] + Norverapamil Glucuronide [cytosol]

306. beta-glucuronidase reaction product export Norverapamil (NVERPte)
   Norverapamil [cytosol] => Norverapamil [extracellular space]

307. Glucuronate transport in via proton symport N-Hydroxylated Phenacetin Glucuronide (N_OH_PHTN_GLCt2)
   N-Hydroxylated Phenacetin Glucuronide [extracellular space] + H+ [extracellular space] => N-Hydroxylated Phenacetin Glucuronide [cytosol] + H+ [cytosol]

308. beta-glucuronidase reaction product export N-Hydroxylated Phenacetin (N_OH_PHTNte)
   N-Hydroxylated Phenacetin [cytosol] => N-Hydroxylated Phenacetin [extracellular space]

309. O2 Transport (Diffusion) (O2t)
   O2 [extracellular space] <=> O2 [cytosol]

310. Glucuronate transport in via proton symport O-Desmethylepigalantamine Glucuronide (ODSM_EGLTMN_GLCt2)
   H+ [extracellular space] + O-Desmethylepigalantamine Glucuronide [extracellular space] => H+ [cytosol] + O-Desmethylepigalantamine Glucuronide [cytosol]

311. beta-glucuronidase reaction product export O-Desmethylepigalantamine (ODSM_EGLTMNte)
   O-Desmethylepigalantamine [cytosol] => O-Desmethylepigalantamine [extracellular space]

312. Glucuronate transport in via proton symport O-Desmethylgalantamine Glucuronide (ODSM_GLTMN_GLCt2)
   H+ [extracellular space] + O-Desmethylgalantamine Glucuronide [extracellular space] => H+ [cytosol] + O-Desmethylgalantamine Glucuronide [cytosol]

313. beta-glucuronidase reaction product export O-Desmethylgalantamine (ODSM_GLTMNte)
   O-Desmethylgalantamine [cytosol] => O-Desmethylgalantamine [extracellular space]

314. Glucuronate transport in via proton symport Etravarine Monohydroxylated Glucuronide (M7) (OH_ETR_GLCt2)
   H+ [extracellular space] + Etravarine Monohydroxylated Glucuronide (M7) [extracellular space] => H+ [cytosol] + Etravarine Monohydroxylated Glucuronide (M7) [cytosol]

315. beta-glucuronidase reaction product export Etravarine Monohydroxylated (M1  M2  M3) (OH_ETRte)
   Etravarine Monohydroxylated (M1, M2, M3) [cytosol] => Etravarine Monohydroxylated (M1, M2, M3) [extracellular space]

316. Glucuronate transport in via proton symport Phenobarbital O-Glucuronide (OH_PBL_GLCt2)
   H+ [extracellular space] + Phenobarbital O-Glucuronide [extracellular space] => H+ [cytosol] + Phenobarbital O-Glucuronide [cytosol]

317. beta-glucuronidase reaction product export P-Hydroxyphenobarbital (OH_PBLte)
   P-Hydroxyphenobarbital [cytosol] => P-Hydroxyphenobarbital [extracellular space]

318. Lead (Pb+2) ABC transporter (PBt)
   ATP [cytosol] + H2O [cytosol] + Lead [cytosol] => ADP [cytosol] + H+ [cytosol] + Lead [extracellular space] + phosphate [cytosol]
   Genes: 518636.5.peg.2292 or 518636.5.peg.5099 or 518636.5.peg.5385

319. Glucuronate transport in via proton symport 3-(3-Hydroxyphenyl)Propionate Glucuronide (PHPPA_GLCt2)
   H+ [extracellular space] + 3-(3-Hydroxyphenyl)Propionate Glucuronide [extracellular space] => H+ [cytosol] + 3-(3-Hydroxyphenyl)Propionate Glucuronide [cytosol]

320. beta-glucuronidase reaction product export 3-(3-hydroxyphenyl)propionate (PHPPAte)
   p-hydroxyphenylpropionic acid [cytosol] => p-hydroxyphenylpropionic acid [extracellular space]

321. Glucuronate transport in via proton symport Phenacetin Glucuronide (PHTN_GLCt2)
   H+ [extracellular space] + Phenacetin Glucuronide [extracellular space] => H+ [cytosol] + Phenacetin Glucuronide [cytosol]

322. phosphate transport via ABC system (PIabc), EC 3.6.3.27
   ATP [cytosol] + H2O [cytosol] + phosphate [extracellular space] => ADP [cytosol] + H+ [cytosol] + 2 phosphate [cytosol]
   Genes: 518636.5.peg.454 and 518636.5.peg.455 and 518636.5.peg.456 and 518636.5.peg.457

323. PIt6b irreversible (PIt6bi)
   H+ [extracellular space] + phosphate [extracellular space] => H+ [cytosol] + phosphate [cytosol]
   Genes: 518636.5.peg.1387

324. PIt7ir
   3 Sodium [extracellular space] + phosphate [extracellular space] => 3 Sodium [cytosol] + phosphate [cytosol]
   Genes: 518636.5.peg.2527

325. Pantothenate transport via ECF transporter (PNTOabc)
   ATP [cytosol] + H2O [cytosol] + (R)-Pantothenate [extracellular space] => ADP [cytosol] + H+ [cytosol] + phosphate [cytosol] + (R)-Pantothenate [cytosol]
   Genes: 518636.5.366.peg

326. Pantothenate sodium symporter (PNTOt4)
   Sodium [extracellular space] + (R)-Pantothenate [extracellular space] => Sodium [cytosol] + (R)-Pantothenate [cytosol]
   Genes: 518636.5.258.peg

327. Diphosphate exporter (PPIte)
   Diphosphate [cytosol] => Diphosphate [extracellular space]
   Genes: 518636.5.peg.1387

328. Glucuronate transport in via proton symport Probenecid Acyl Beta-D-Glucuronide (PROB_GLCt2)
   H+ [extracellular space] + Probenecid Acyl Beta-D-Glucuronide [extracellular space] => H+ [cytosol] + Probenecid Acyl Beta-D-Glucuronide [cytosol]

329. beta-glucuronidase reaction product export Probenecid (PROBte)
   Probenecid [cytosol] => Probenecid [extracellular space]

330. Glucuronate transport in via proton symport Prontosil Glucuronide (PRONT_GLCt2)
   H+ [extracellular space] + Prontosil Glucuronide [extracellular space] => H+ [cytosol] + Prontosil Glucuronide [cytosol]

331. beta-glucuronidase reaction product export Prontosil (PRONTte)
   Prontosil [cytosol] => Prontosil [extracellular space]

332. Glucuronate transport in via proton symport Propranolol Glucuronide (PROPL_GLCt2)
   H+ [extracellular space] + Propranolol Glucuronide [extracellular space] => H+ [cytosol] + Propranolol Glucuronide [cytosol]

333. beta-glucuronidase reaction product export Propranolol (PROPLte)
   Propranolol [cytosol] => Propranolol [extracellular space]

334. proline transporter (PROt4r)
   Sodium [extracellular space] + L-proline [extracellular space] <=> Sodium [cytosol] + L-proline [cytosol]
   Genes: 518636.5.peg.2370 or 518636.5.peg.258

335. Glucuronate transport in via proton symport Paroxetine Mii Glucuronide (PRX_MII_GLCt2)
   H+ [extracellular space] + Paroxetine Mii Glucuronide [extracellular space] => H+ [cytosol] + Paroxetine Mii Glucuronide [cytosol]

336. beta-glucuronidase reaction product export Paroxetine Mii (PRX_MIIte)
   Paroxetine Mii [cytosol] => Paroxetine Mii [extracellular space]

337. Glucuronate transport in via proton symport Paroxetine Mi Glucuronide (PRX_MI_GLCt2)
   H+ [extracellular space] + Paroxetine Mi Glucuronide [extracellular space] => H+ [cytosol] + Paroxetine Mi Glucuronide [cytosol]

338. beta-glucuronidase reaction product export Paroxetine Mi (PRX_MIte)
   Paroxetine Mi [cytosol] => Paroxetine Mi [extracellular space]

339. Putrescine-ABC transport (PTRCabc), EC 3.6.3.31
   ATP [cytosol] + H2O [cytosol] + Putrescine [extracellular space] => ADP [cytosol] + H+ [cytosol] + phosphate [cytosol] + Putrescine [cytosol]
   Genes: 518636.5.peg.1106 or 518636.5.peg.1155 or (518636.5.peg.143 and 518636.5.peg.144 and 518636.5.peg.145 and 518636.5.peg.146) or 518636.5.peg.2866 or 518636.5.peg.4009 or (518636.5.peg.5315 and 518636.5.peg.5316 and 518636.5.peg.5317 and 518636.5.peg.5318) or 518636.5.peg.793

340. Glucuronate transport in via proton symport pitavastatin-glucuronide (PTVSTGLUCt2)
   H+ [extracellular space] + pitavastatin-glucuronide [extracellular space] => H+ [cytosol] + pitavastatin-glucuronide [cytosol]

341. beta-glucuronidase reaction product export pitavastatin (PTVSTte)
   pitavastatin [cytosol] => pitavastatin [extracellular space]

342. Glucuronate transport in via proton symport pravastatin glucuronide (PVSGLUCt2)
   H+ [extracellular space] + pravastatin glucuronide [extracellular space] => H+ [cytosol] + pravastatin glucuronide [cytosol]

343. beta-glucuronidase reaction product export pravastatin (PVSte)
   pravastatin [cytosol] => pravastatin [extracellular space]

344. Pyridoxine transport via ECF transporter (PYDXNabc)
   ATP [cytosol] + H2O [cytosol] + Pyridoxine [extracellular space] => ADP [cytosol] + H+ [cytosol] + phosphate [cytosol] + Pyridoxine [cytosol]
   Genes: 518636.5.2697_18.peg

345. Transport of Pyridoxal (PYDXtr)
   Pyridoxal [extracellular space] <=> Pyridoxal [cytosol]

346. Glucuronate transport in via proton symport Lactam N-Glucuronide Of R406 (R406_GLCt2)
   H+ [extracellular space] + Lactam N-Glucuronide Of R406 [extracellular space] => H+ [cytosol] + Lactam N-Glucuronide Of R406 [cytosol]

347. beta-glucuronidase reaction product export R406 (R406te)
   R406 [cytosol] => R406 [extracellular space]

348. Glucuronate transport in via proton symport Glucuronide R529 (R529_GLCt2)
   H+ [extracellular space] + Glucuronide R529 [extracellular space] => H+ [cytosol] + Glucuronide R529 [cytosol]

349. beta-glucuronidase reaction product export R529 (R529te)
   R529 [cytosol] => R529 [extracellular space]

350. beta-glucuronidase reaction product export regorafenib (REGFNBte)
   Regorafenib [cytosol] => Regorafenib [extracellular space]

351. Glucuronate transport in via proton symport Repaglinide Acyl-Beta-D-Glucuronide (REP_GLCt2)
   H+ [extracellular space] + Repaglinide Acyl-Beta-D-Glucuronide [extracellular space] => H+ [cytosol] + Repaglinide Acyl-Beta-D-Glucuronide [cytosol]